Pathway: Cysteine and methionine metabolism - Dendrobium catenatum
KEGG pathway dct00270
Organism: Dendrobium catenatum (Eukaryotes > Plants > Monocots > Orchid family)
Genes are placed on KEGG's reference pathway by orthology. The organism may not use every step.
Class: Metabolism > Amino acid metabolism

Cysteine and methionine are sulfur-containing amino acids. Cysteine is synthesized from serine through different pathways in different organism groups. In bacteria and plants, cysteine is converted from serine (via acetylserine) by transfer of hydrogen sulfide. In animals, methionine-derived homocysteine is used as sulfur source and its condensation product with serine (cystathionine) is converted to cysteine. Cysteine is metabolized to pyruvate in multiple routes. Methionine is an essential amino acid, which animals cannot synthesize. In bacteria and plants, methionine is synthesized from aspartate. S-Adenosylmethionine (SAM), synthesized from methionine and ATP, is a methyl group donor in many important transfer reactions including DNA methylation for regulation of gene expression. SAM may also be used to regenerate methionine in the methionine salvage pathway.

Methionine salvage pathway (module M00034, complete in this genome)
(1) L-Methionine => S-Adenosyl-L-methionine. Orthophosphate + Diphosphate + S-Adenosyl-L-methionine <=> ATP + L-Methionine + H2O (R00177, EC 2.5.1.6). Catalysed by S-adenosylmethionine synthetase: 110115448, 110095950, 110099186.
(2) S-Adenosyl-L-methionine => S-Adenosylmethioninamine. S-Adenosyl-L-methionine + H+ <=> S-Adenosylmethioninamine + CO2 (R00178, EC 4.1.1.50). Catalysed by S-adenosylmethionine decarboxylase: 110103642, 110098583, 110103073.
(3) S-Adenosylmethioninamine => 5'-Methylthioadenosine. S-Adenosylmethioninamine + Putrescine <=> 5'-Methylthioadenosine + Spermidine (R01920, EC 2.5.1.16). Catalysed by spermidine synthase: 110101652, 110096815.
(4) 5'-Methylthioadenosine => 5-Methylthio-D-ribose. 5'-Methylthioadenosine + H2O <=> Adenine + 5-Methylthio-D-ribose (R01401, EC 3.2.2.16). Catalysed by 5'-methylthioadenosine nucleosidase: 110116757.
(5) 5-Methylthio-D-ribose => S-Methyl-5-thio-D-ribose 1-phosphate. ATP + 5-Methylthio-D-ribose <=> ADP + S-Methyl-5-thio-D-ribose 1-phosphate (R04143, EC 2.7.1.100). Catalysed by 5-methylthioribose kinase: 110103112.
(6) S-Methyl-5-thio-D-ribose 1-phosphate <=> S-Methyl-5-thio-D-ribulose 1-phosphate (R04420, EC 5.3.1.23). Catalysed by methylthioribose-1-phosphate isomerase: 110092584.
(7) S-Methyl-5-thio-D-ribulose 1-phosphate => 2,3-Diketo-5-methylthiopentyl-1-phosphate. S-Methyl-5-thio-D-ribulose 1-phosphate <=> 2,3-Diketo-5-methylthiopentyl-1-phosphate + H2O (R07392, EC 4.2.1.109). Catalysed by methylthioribulose 1-phosphate dehydratase / enolase-phosphatase E1: 110105767, 110114350.
(8) 2,3-Diketo-5-methylthiopentyl-1-phosphate => 2-Hydroxy-3-keto-5-methylthiopentenyl-1-phosphate. Reaction R07393. No gene is listed for this step.
(9) 2-Hydroxy-3-keto-5-methylthiopentenyl-1-phosphate => 1,2-Dihydroxy-5-(methylthio)pent-1-en-3-one. Reaction R07394. No gene is listed for this step.
Alternative to steps 8-9: 2,3-Diketo-5-methylthiopentyl-1-phosphate => 1,2-Dihydroxy-5-(methylthio)pent-1-en-3-one. 2,3-Diketo-5-methylthiopentyl-1-phosphate + H2O <=> 1,2-Dihydroxy-5-(methylthio)pent-1-en-3-one + Orthophosphate (R07395, EC 3.1.3.77). Catalysed by methylthioribulose 1-phosphate dehydratase / enolase-phosphatase E1: 110105767, 110114350.
(10) 1,2-Dihydroxy-5-(methylthio)pent-1-en-3-one => 4-Methylthio-2-oxobutanoic acid. 1,2-Dihydroxy-5-(methylthio)pent-1-en-3-one + Oxygen <=> 4-Methylthio-2-oxobutanoic acid + Formate (R07364, EC 1.13.11.54). Catalysed by 1,2-dihydroxy-3-keto-5-methylthiopentene dioxygenase: 110096467, 110106716, 110113685, 110092377.
(11) 4-Methylthio-2-oxobutanoic acid => L-Methionine. 4-Methylthio-2-oxobutanoic acid + L-Glutamate <=> L-Methionine + 2-Oxoglutarate (R07396, EC 2.6.1.5). Catalysed by tyrosine aminotransferase: 110097323, 110105401, 110109169. Alternatively: L-Glutamine + 4-Methylthio-2-oxobutanoic acid <=> 2-Oxoglutaramate + L-Methionine (R12507, EC 2.6.1.117). Catalysed by L-glutamine---4-(methylsulfanyl)-2-oxobutanoate aminotransferase: 110115339.

Methionine biosynthesis, aspartate => homoserine => methionine (module M00017, complete in this genome)
(1) L-Aspartate => 4-Phospho-L-aspartate. ATP + L-Aspartate <=> ADP + 4-Phospho-L-aspartate (R00480, EC 2.7.2.4). Catalysed by aspartate kinase: 110109059, 110100116; bifunctional aspartokinase / homoserine dehydrogenase 1: 110111250.
(2) 4-Phospho-L-aspartate => L-Aspartate 4-semialdehyde. L-Aspartate 4-semialdehyde + Orthophosphate + NADP+ <=> 4-Phospho-L-aspartate + NADPH + H+ (R02291, EC 1.2.1.11). Catalysed by aspartate-semialdehyde dehydrogenase: 110106358.
(3) L-Aspartate 4-semialdehyde <=> L-Homoserine. L-Homoserine + NAD+ <=> L-Aspartate 4-semialdehyde + NADH + H+ (R01773, EC 1.1.1.3). Catalysed by homoserine dehydrogenase: 110104521; bifunctional aspartokinase / homoserine dehydrogenase 1: 110111250. Alternatively: L-Homoserine + NADP+ <=> L-Aspartate 4-semialdehyde + NADPH + H+ (R01775, EC 1.1.1.3). Catalysed by homoserine dehydrogenase: 110104521; bifunctional aspartokinase / homoserine dehydrogenase 1: 110111250.
(4) L-Homoserine <=> O-Succinyl-L-homoserine. Reaction R01777. No gene is listed for this step.
(5) O-Succinyl-L-homoserine => L-Cystathionine. O-Succinyl-L-homoserine + L-Cysteine <=> L-Cystathionine + Succinate (R03260, EC 2.5.1.48). Catalysed by cystathionine gamma-synthase: 110094736.
(6) From the product of step 3: L-Homoserine => O-Phospho-L-homoserine. ATP + L-Homoserine <=> ADP + O-Phospho-L-homoserine (R01771, EC 2.7.1.39). Catalysed by homoserine kinase: 110103576, 110115586.
(7) O-Phospho-L-homoserine => L-Cystathionine. O-Phospho-L-homoserine + L-Cysteine <=> L-Cystathionine + Orthophosphate (R13363, EC 2.5.1.160). Catalysed by plant cystathionine gamma-synthase: 110094736.
(8) L-Cystathionine => L-Homocysteine. L-Cystathionine + H2O <=> L-Homocysteine + Ammonia + Pyruvate (R01286, EC 4.4.1.13). Catalysed by cysteine-S-conjugate beta-lyase: 110113326.
(9) L-Homocysteine => L-Methionine. 5-Methyltetrahydropteroyltri-L-glutamate + L-Homocysteine <=> Tetrahydropteroyltri-L-glutamate + L-Methionine (R04405, EC 2.1.1.14). Catalysed by 5-methyltetrahydropteroyltriglutamate--homocysteine methyltransferase: 110093667, 110102837.

Ethylene biosynthesis, methionine => ethylene (module M00368, complete in this genome)
(1) L-Methionine => S-Adenosyl-L-methionine. Reaction R00177 (110115448, 110095950, 110099186), as in step 1 of module M00034.
(2) S-Adenosyl-L-methionine => 1-Aminocyclopropane-1-carboxylate. S-Adenosyl-L-methionine <=> 1-Aminocyclopropane-1-carboxylate + 5'-Methylthioadenosine (R00179, EC 4.4.1.14). Catalysed by 1-aminocyclopropane-1-carboxylate synthase: 110112049, 110101080, 110106891, 110096818; 1-aminocyclopropane-1-carboxylate synthase 1/2/6: 110099456, 110104506, 110101882.
(3) 1-Aminocyclopropane-1-carboxylate => Ethylene. 1-Aminocyclopropane-1-carboxylate + Ascorbate + Oxygen <=> Ethylene + Cyanide ion + Dehydroascorbate + CO2 + 2 H2O (R07214, EC 1.14.17.4). Catalysed by aminocyclopropanecarboxylate oxidase: 110105328, 110105140, 110104247, 110104251.

Cysteine biosynthesis, serine => cysteine (module M00021, complete in this genome)
(1) L-Serine <=> O-Acetyl-L-serine. L-Serine + Acetyl-CoA <=> O-Acetyl-L-serine + CoA (R00586, EC 2.3.1.30). Catalysed by serine O-acetyltransferase: 110110894, 110104691, 110100406, 110097718.
(2) O-Acetyl-L-serine + Hydrogen sulfide => L-Cysteine. O-Acetyl-L-serine + Hydrogen sulfide <=> L-Cysteine + Acetate (R00897, EC 2.5.1.47). Catalysed by cysteine synthase: 110103299, 110113840, 110094379, 110101471; L-3-cyanoalanine synthase/ cysteine synthase: 110097663.

Methionine degradation (module M00035, partly present)
(1) L-Methionine => S-Adenosyl-L-methionine. Reaction R00177 (110115448, 110095950, 110099186), as in step 1 of module M00034.
(2) S-Adenosyl-L-methionine => S-Adenosyl-L-homocysteine. S-Adenosyl-L-methionine + DNA cytosine <=> S-Adenosyl-L-homocysteine + 5-Methylcytosine in DNA (R04858, EC 2.1.1.37). Catalysed by DNA (cytosine-5)-methyltransferase 1: 110109593, 110116471, 110093912, 110101174; DNA (cytosine-5)-methyltransferase 3: 110099856.
(3) S-Adenosyl-L-homocysteine => L-Homocysteine. S-Adenosyl-L-homocysteine + H2O <=> Adenosine + L-Homocysteine (R00192, EC 3.13.2.1). Catalysed by adenosylhomocysteinase: 110100614, 110105650, 110094302, 110100196.
(4) L-Serine + L-Homocysteine => L-Cystathionine. Reaction R01290. No gene is listed for this step.

Further reactions
L-Methionine => Methanethiol. L-Methionine + H2O <=> Methanethiol + Ammonia + 2-Oxobutanoate (R00654, EC 4.4.1.11). Catalysed by methionine-gamma-lyase: 110106092, 110099115.
L-Methionine => 4-Methylthio-2-oxobutanoic acid. L-Methionine + Indolepyruvate <=> 4-Methylthio-2-oxobutanoic acid + L-Tryptophan (R12055, EC 2.6.1.-). Catalysed by aromatic aminotransferase: 110111959.
S-Adenosyl-L-methionine => Nicotianamine + 5'-Methylthioadenosine. 3 S-Adenosyl-L-methionine <=> 3 5'-Methylthioadenosine + Nicotianamine (R00075, EC 2.5.1.43). Catalysed by nicotianamine synthase: 110105313.
1,2-Dihydroxy-5-(methylthio)pent-1-en-3-one => 3-(Methylthio)propanoate. 1,2-Dihydroxy-5-(methylthio)pent-1-en-3-one + Oxygen <=> 3-(Methylthio)propanoate + Formate + CO (R07363, EC 1.13.11.53). Catalysed by 1,2-dihydroxy-3-keto-5-methylthiopentene dioxygenase: 110096467, 110106716, 110113685, 110092377.
L-Homocysteine => L-Methionine. S-Methyl-L-methionine + L-Homocysteine <=> 2 L-Methionine (R11063, EC 2.1.1.10). Catalysed by homocysteine S-methyltransferase: 110102450.
O-Acetyl-L-homoserine => L-Homocysteine. O-Acetyl-L-homoserine + Thiosulfate + Thioredoxin + H+ <=> L-Homocysteine + Sulfite + Thioredoxin disulfide + Acetate (R02026). Catalysed by cystathionine gamma-synthase: 110094736.
O-Acetyl-L-homoserine => L-Cystathionine. O-Acetyl-L-homoserine + L-Cysteine <=> L-Cystathionine + Acetate (R03217, EC 2.5.1.48). Catalysed by cystathionine gamma-synthase: 110094736.
O-Succinyl-L-homoserine => 2-Oxobutanoate. O-Succinyl-L-homoserine + H2O <=> 2-Oxobutanoate + Succinate + Ammonia (R00999, EC 2.5.1.48). Catalysed by cystathionine gamma-synthase: 110094736.
2-Oxobutanoate <=> (S)-2-Aminobutanoate. (S)-2-Aminobutanoate + 2-Oxoglutarate <=> 2-Oxobutanoate + L-Glutamate (R10991, EC 2.6.1.42). Catalysed by branched-chain amino acid aminotransferase: 110110320, 110114244, 110114260.
(S)-2-Aminobutanoate => gamma-L-Glutamyl-L-2-aminobutyrate. ATP + L-Glutamate + (S)-2-Aminobutanoate <=> ADP + Orthophosphate + gamma-L-Glutamyl-L-2-aminobutyrate (R10993, EC 6.3.2.2). Catalysed by glutamate---cysteine ligase: 110092179.
gamma-L-Glutamyl-L-2-aminobutyrate => Ophthalmate. ATP + gamma-L-Glutamyl-L-2-aminobutyrate + Glycine <=> ADP + Orthophosphate + Ophthalmate (R10994, EC 6.3.2.3). Catalysed by glutathione synthase: 110097765.
2-Oxobutanoate <=> (S)-2-Aminobutanoate. L-Alanine + 2-Oxobutanoate <=> Pyruvate + (S)-2-Aminobutanoate (R10992, EC 2.6.1.44). Catalysed by alanine-glyoxylate transaminase / (R)-3-amino-2-methylpropionate-pyruvate transaminase: 110112395, 110116619.
O-Succinyl-L-homoserine => L-Homocysteine. O-Succinyl-L-homoserine + Hydrogen sulfide <=> L-Homocysteine + Succinate (R01288, EC 2.5.1.48). Catalysed by cystathionine gamma-synthase: 110094736.
L-Cysteine <=> Pyruvate. L-Cysteine + H2O <=> Hydrogen sulfide + Pyruvate + Ammonia (R00782, EC 4.4.1.13, 4.4.1.28). Catalysed by cysteine-S-conjugate beta-lyase: 110113326; L-cysteine desulfhydrase: 110101195.
3-Sulfino-L-alanine => 3-Sulfinylpyruvate. 3-Sulfino-L-alanine + 2-Oxoglutarate <=> 3-Sulfinylpyruvate + L-Glutamate (R02619, EC 2.6.1.1). Catalysed by aspartate aminotransferase, chloroplastic: 110105555; aspartate aminotransferase, cytoplasmic: 110109088; aspartate aminotransferase, mitochondrial: 110096935.
Mercaptopyruvate => 3-Mercaptolactate. 3-Mercaptolactate + NAD+ <=> Mercaptopyruvate + NADH + H+ (R03104, EC 1.1.1.27). Catalysed by L-lactate dehydrogenase: 110101742.
Mercaptopyruvate => Pyruvate. Mercaptopyruvate + Thioredoxin <=> Hydrogen sulfide + Pyruvate + Thioredoxin disulfide (R03105, EC 2.8.1.2). Catalysed by thiosulfate/3-mercaptopyruvate sulfurtransferase: 110116181, 110101085.
L-Cysteine <=> Mercaptopyruvate. L-Cysteine + 2-Oxoglutarate <=> Mercaptopyruvate + Glutamate (R00896, EC 2.6.1.1). Catalysed by aspartate aminotransferase, chloroplastic: 110105555; aspartate aminotransferase, cytoplasmic: 110109088; aspartate aminotransferase, mitochondrial: 110096935.
L-Cysteate <=> 3-Sulfopyruvate. L-Cysteate + 2-Oxoglutarate <=> 3-Sulfopyruvate + L-Glutamate (R02433, EC 2.6.1.1). Catalysed by aspartate aminotransferase, chloroplastic: 110105555; aspartate aminotransferase, cytoplasmic: 110109088; aspartate aminotransferase, mitochondrial: 110096935.
D-Cysteine => Pyruvate. D-Cysteine + H2O <=> Hydrogen sulfide + Ammonia + Pyruvate (R01874, EC 4.4.1.15). Catalysed by D-cysteine desulfhydrase: 110111722.
L-Cystine => Thiocysteine. L-Cystine + H2O <=> Pyruvate + Ammonia + Thiocysteine (R02408, EC 4.4.1.13). Catalysed by cysteine-S-conjugate beta-lyase: 110113326.
O-Phospho-L-serine <=> 3-Phosphonooxypyruvate. O-Phospho-L-serine + 2-Oxoglutarate <=> 3-Phosphonooxypyruvate + L-Glutamate (R04173, EC 2.6.1.52). Catalysed by phosphoserine aminotransferase: 110116088, 110105483.
3-Phosphonooxypyruvate <=> 3-Phospho-D-glycerate. 3-Phospho-D-glycerate + NAD+ <=> 3-Phosphonooxypyruvate + NADH + H+ (R01513, EC 1.1.1.95). Catalysed by D-3-phosphoglycerate dehydrogenase / 2-oxoglutarate reductase: 110096817.
O-Phospho-L-serine => L-Cysteine. O-Phospho-L-serine + Hydrogen sulfide <=> L-Cysteine + Orthophosphate (R07274, EC 2.5.1.47). Catalysed by cysteine synthase: 110103299, 110113840, 110094379, 110101471.
O-Acetyl-L-serine => S-Sulfo-L-cysteine. O-Acetyl-L-serine + Thiosulfate <=> S-Sulfo-L-cysteine + Acetate (R03132, EC 2.5.1.144). Catalysed by S-sulfo-L-cysteine synthase (O-acetyl-L-serine-dependent): 110093223.
(2R)-3-Sulfolactate <=> 3-Sulfopyruvate. (2R)-3-Sulfolactate + NAD+ <=> 3-Sulfopyruvate + NADH + H+ (R07136, EC 1.1.1.37). Catalysed by malate dehydrogenase: 110115786, 110113907; malate dehydrogenase: 110110521, 110115455, 110112496, 110100737.

Compounds on the reference map, across all species
S-Adenosyl-L-methionine; S-Adenosyl-L-homocysteine; Pyruvate; L-Alanine; L-Aspartate; Glutathione; Sulfate; L-Serine; L-Methionine; Sulfite; L-Cysteine; 2-Oxobutanoate; L-Homocysteine; 5'-Methylthioadenosine; 3-Phospho-D-glycerate; L-Homoserine; Hydrogen sulfide; Methanethiol; L-Aspartate 4-semialdehyde; L-Cystine; L-Cysteate; 3-Sulfino-L-alanine; D-Cysteine; Mercaptopyruvate; O-Acetyl-L-serine; O-Phospho-L-serine; O-Acetyl-L-homoserine; O-Phospho-L-homoserine; O-Succinyl-L-homoserine; S-Adenosylmethioninamine; 4-Methylthio-2-oxobutanoic acid; 1-Aminocyclopropane-1-carboxylate; L-Homocystine; Thiocysteine; Dehydroalanine; L-Cystathionine; (S)-2-Aminobutanoate; L-Methionine S-oxide; 4-Phospho-L-aspartate; 5-Methylthio-D-ribose; N-Formylmethionine; 3-Phosphonooxypyruvate; S-Inosyl-L-homocysteine; S-Ribosyl-L-homocysteine; S-Methyl-5-thio-D-ribose 1-phosphate; S-Methyl-5-thio-D-ribulose 1-phosphate; Nicotianamine; Aminoacyl-L-methionine; S-Glutathionyl-L-cysteine; 3-Sulfinylpyruvate; 3-Sulfopyruvate; 3-Mercaptolactate; S-Sulfo-L-cysteine; Ethylene; 3-(Methylthio)propanoate; Sulfur dioxide; 1-Deoxy-D-xylulose 5-phosphate; HSO3-; (S)-3-Sulfolactate; (2R)-3-Sulfolactate; 1,2-Dihydroxy-5-(methylthio)pent-1-en-3-one; 2,3-Diketo-5-methylthiopentyl-1-phosphate; 2-Hydroxy-3-keto-5-methylthiopentenyl-1-phosphate; N-Acyl-L-homoserine lactone; 5'-S-Methyl-5'-thioinosine; gamma-L-Glutamyl-L-2-aminobutyrate; Ophthalmate; S-Methyl-1-thio-D-xylulose 5-phosphate

Modules complete in this genome
Cysteine biosynthesis, serine => cysteine (M00021)
Ethylene biosynthesis, methionine => ethylene (M00368)
Methionine salvage pathway (M00034)
Methionine biosynthesis, aspartate => homoserine => methionine (M00017)

Related pathways
Glycolysis / Gluconeogenesis; Alanine, aspartate and glutamate metabolism; Glycine, serine and threonine metabolism; Valine, leucine and isoleucine biosynthesis; Taurine and hypotaurine metabolism; Glutathione metabolism; Pyruvate metabolism; Propanoate metabolism; Pantothenate and CoA biosynthesis; Terpenoid backbone biosynthesis; Sulfur metabolism
